A KEGG organism pathway
Organism: Streptomyces yangpuensis (Prokaryotes > Bacteria > Actinomycetota > Streptomyces)
Genes are placed on KEGG's reference pathway by orthology. The organism may not use every step.

[Reactions]
  Formaldehyde => Formate. Formaldehyde + NAD+ + H2O <=> Formate + NADH + H+ (R00604, EC 1.2.1.46). Catalysed by glutathione-independent formaldehyde dehydrogenase: NRK68_01000.
  1,2-Dichloroethane => 2-Chloroethanol. 1,2-Dichloroethane + H2O <=> 2-Chloroethanol + Hydrochloric acid (R05284, EC 3.8.1.5). Catalysed by haloalkane dehalogenase: NRK68_26610.
  Chloroacetaldehyde => Chloroacetic acid. Chloroacetaldehyde + NAD+ + H2O <=> Chloroacetic acid + NADH + H+ (R05286, EC 1.2.1.3). Catalysed by aldehyde dehydrogenase (NAD+): NRK68_04385, NRK68_06315, NRK68_07605, NRK68_10650, NRK68_18635, NRK68_21080.
  trans-1,3-Dichloropropene => trans-3-Chloro-2-propene-1-ol. trans-1,3-Dichloropropene + H2O <=> trans-3-Chloro-2-propene-1-ol + Hydrochloric acid (R05367, EC 3.8.1.5). Catalysed by haloalkane dehalogenase: NRK68_26610.
  trans-3-Chloro-2-propene-1-ol => trans-3-Chloroallyl aldehyde. trans-3-Chloro-2-propene-1-ol + NAD+ <=> trans-3-Chloroallyl aldehyde + NADH + H+ (R05233, EC 1.1.1.1). Catalysed by S-(hydroxymethyl)glutathione dehydrogenase / alcohol dehydrogenase: NRK68_07600, NRK68_10520.
  trans-3-Chloroallyl aldehyde => trans-3-Chloroacrylic acid. trans-3-Chloroallyl aldehyde + H2O <=> trans-3-Chloroacrylic acid + 2 H+ (R05237, EC 1.2.1.3). Catalysed by aldehyde dehydrogenase (NAD+): NRK68_04385, NRK68_06315, NRK68_07605, NRK68_10650, NRK68_18635, NRK68_21080.
  cis-1,3-Dichloropropene => cis-3-Chloro-2-propene-1-ol. cis-1,3-Dichloropropene + H2O <=> cis-3-Chloro-2-propene-1-ol + Hydrochloric acid (R05368, EC 3.8.1.5). Catalysed by haloalkane dehalogenase: NRK68_26610.
  cis-3-Chloro-2-propene-1-ol => cis-3-Chloroallyl aldehyde. cis-3-Chloro-2-propene-1-ol + NAD+ <=> cis-3-Chloroallyl aldehyde + NADH + H+ (R05234, EC 1.1.1.1). Catalysed by S-(hydroxymethyl)glutathione dehydrogenase / alcohol dehydrogenase: NRK68_07600, NRK68_10520.
  cis-3-Chloroallyl aldehyde => cis-3-Chloroacrylic acid. cis-3-Chloroallyl aldehyde + H2O <=> cis-3-Chloroacrylic acid + 2 H+ (R05238, EC 1.2.1.3). Catalysed by aldehyde dehydrogenase (NAD+): NRK68_04385, NRK68_06315, NRK68_07605, NRK68_10650, NRK68_18635, NRK68_21080.

Name of this pathway: Chloroalkane and chloroalkene degradation - Streptomyces yangpuensis
KEGG pathway syan00625
Class: Metabolism > Xenobiotics biodegradation and metabolism
